EMBL GEMs Thermithiobacillus tepidarius DSM 3134: Reactions with no subsystem
Organism: Thermithiobacillus tepidarius DSM 3134
9 reactions and 6 genes.

- H+ + NADH + Ammonium + Pyruvate => L-Alanine + H2O + NAD+ in the cytosol. L-alanine dehydrogenase (EC 1.4.1.1), encoded by WP_028989374.1.
- 0.000215957 10-Formyltetrahydrofolate + 0.497466 L-Alanine + 0.000215957 S-Adenosyl-L-methionine + 0.286451 L-Arginine + 0.233442 L-Asparagine + 0.233442 L-Aspartate + 52.4155 ATP + 0.00504062 Calcium + 0.00504062 Chloride + 0.000557809 CoA + 9.68419e-05 Co2+ + 0.129292 CTP + 0.000686609 Cu2+ + 0.0886878 L-Cysteine + 0.0253397 DATP + 0.0261638 DCTP + 0.0261638 DGTP + 0.0253397 DTTP + 0.000215957 FAD + 0.00650293 Fe2+ + 0.00756142 Fe3+ + 0.254849 L-Glutamine + 0.254849 L-Glutamate + 0.59329 Glycine + 0.208303 GTP + 47.0666 H2O + 0.0917461 L-Histidine + 0.281354 L-Isoleucine + 0.189029 Potassium + 0.436303 L-Leucine + 0.332324 L-Lysine + 0.148832 L-Methionine + 0.00840103 Magnesium + 0.000215957 5,10-Methylenetetrahydrofolate + 0.000669178 Mn2+ + 9.68419e-05 Menaquinol 8 + 0.00177318 NAD+ + 0.000432883 NADP+ + 0.179414 L-Phenylalanine + 0.214074 L-Proline + 0.000215957 Pyridoxal 5'-phosphate + 0.000215957 Riboflavin + 0.208977 L-Serine + 0.004201 Sulfate + 0.000215957 5,6,7,8-Tetrahydrofolate + 0.000215957 Thiamine diphosphate + 0.245675 L-Threonine + 0.0550478 L-Tryptophan + 0.133541 L-Tyrosine + 0.0968419 Undecaprenyl-diphospho-N-acetylmuramoyl-(N-acetylglucosamine)-L-ala-D-glu-meso-2,6-diaminopimeloyl-D-ala-D-ala + 0.139553 UTP + 0.409798 L-Valine + 0.000330231 Zinc => 52.2462 ADP + 52.2462 H+ + 52.242 Phosphate + 0.749462 Diphosphate in the cytosol. Biomass reaction, no gene assigned.
- Arsenate + Reduced thioredoxin => Arsenite + H2O + Oxidized thioredoxin in the cytosol. Arsenate reductase (thioredoxin) (EC 1.20.4.4), encoded by WP_028989835.1.
- 4-Carboxymuconolactone => CO2 + H+ + 5-Oxo-4,5-dihydrofuran-2-acetate in the cytosol. 4 carboxymuconolactone decarboxylase (EC 4.1.1.44), no gene assigned.
- O-Acetyl-L-serine + Thiosulfate => Acetate + S-Sulfo-L-cysteine in the cytosol. CYSS2 (EC 2.5.1.47), encoded by WP_028990520.1.
- 2 Reduced glutathione + S-Sulfo-L-cysteine <=> L-Cysteine + Oxidized glutathione + H+ + Sulfite in the cytosol. SCYSSL, no gene assigned.
- Glutaredoxin (oxidized) + 2 Reduced glutathione => Glutaredoxin (reduced) + Oxidized glutathione in the cytosol. Glutaredoxin reductase (EC 1.8.4.2), encoded by WP_028988610.1 or WP_028988695.1.
- Acetoacetyl-CoA + H+ + NADH <=> NAD+ + S 3 Hydroxybutyryl CoA in the cytosol. 3 hydroxyacyl CoA dehydrogenase  acetoacetyl CoA, no gene assigned.
- S 3 Hydroxybutyryl CoA <=> Crotonoyl-CoA + H2O in the cytosol. 3 hydroxyacyl CoA dehydratase  3 hydroxybutanoyl CoA, encoded by WP_081662657.1.

Genes: WP_028989374.1, WP_028989835.1, WP_028990520.1, WP_081662657.1, WP_028988610.1, WP_028988695.1